Organism: Sphingobium chlorophenolicum L-1. Proteins placed by automatic annotation (unreviewed entries).

Sub-pathway: (R)-lactate from methylglyoxal
Step 1 of 2: lactoylglutathione lyase (EC 4.4.1.5). Genes: Sphch_3257 (F6F355)
  (R)-S-lactoylglutathione = methylglyoxal + glutathione [RHEA:19069]
Step 2 of 2: hydroxyacylglutathione hydrolase (EC 3.1.2.6). Genes: gloB (Sphch_2062, F6EVT6)
  an S-(2-hydroxyacyl)glutathione + H2O = a 2-hydroxy carboxylate + glutathione + H(+) [RHEA:21864]

Pathway: methylglyoxal degradation (secondary metabolite metabolism) in Sphingobium chlorophenolicum L-1.
